Base excision repair - Rhizobium laguerreae
KEGG pathway rlw03410
Organism: Rhizobium laguerreae (Prokaryotes > Bacteria > Alphaproteobacteria > Rhizobium)
Projected from a reference pathway through KEGG orthologs, so not all of it need apply to this organism.
Class: Genetic Information Processing > Replication and repair

Genes:
  nth (RlegWSM1455_18870): endonuclease III [K10773; EC 3.2.2.-, 4.2.99.18]
  ung (RlegWSM1455_16280): uracil-DNA glycosylase [K03648; EC 3.2.2.27]
  mutY (RlegWSM1455_03365): A/G-specific adenine glycosylase [K03575; EC 3.2.2.31]
  RlegWSM1455_16910: DNA-3-methyladenine glycosylase [K03652; EC 3.2.2.21]
  mutM (RlegWSM1455_23910): bifunctional DNA-formamidopyrimidine glycosylase/DNA-(apurinic or apyrimidinic site) lyase [K10563; EC 3.2.2.23, 4.2.99.18]
  RlegWSM1455_19425: DNA-3-methyladenine glycosylase [K01247; EC 3.2.2.21]
  RlegWSM1455_02340: DNA-3-methyladenine glycosylase I [K01246; EC 3.2.2.20]
  RlegWSM1455_02710: DNA-3-methyladenine glycosylase I [K01246; EC 3.2.2.20]
  RlegWSM1455_14955: UdgX family uracil-DNA binding protein [K21929; EC 3.2.2.27]
  RlegWSM1455_30210: UdgX family uracil-DNA binding protein [K21929; EC 3.2.2.27]
  RlegWSM1455_05485: uracil-DNA glycosylase [K21929; EC 3.2.2.27]
  RlegWSM1455_20490: exodeoxyribonuclease III [K01142; EC 3.1.11.2]
  xth (RlegWSM1455_07700): exodeoxyribonuclease III [K01142; EC 3.1.11.2]
  xth (RlegWSM1455_08345): exodeoxyribonuclease III [K01142; EC 3.1.11.2]
  polA (RlegWSM1455_22455): DNA polymerase I [K02335; EC 2.7.7.7]
  recJ (RlegWSM1455_08665): single-stranded-DNA-specific exonuclease RecJ [K07462; EC 3.1.-.-]
  ligA (RlegWSM1455_14305): NAD-dependent DNA ligase LigA [K01972; EC 6.5.1.2]
